A KEGG organism pathway
Organism: Actinobacillus porcitonsillarum (Prokaryotes > Bacteria > other Gammaproteobacteria > Actinobacillus)
Projected from a reference pathway through KEGG orthologs, so not all of it need apply to this organism.

[Reaction sequence 1]
Step 1: D-Glucose 1-phosphate => dTDP-glucose. dTTP + D-Glucose 1-phosphate <=> Diphosphate + dTDP-glucose (R02328, EC 2.7.7.24). Catalysed by glucose-1-phosphate thymidylyltransferase: rfbA (DDU33_01385).
Step 2: dTDP-glucose => dTDP-4-oxo-6-deoxy-D-glucose. dTDP-glucose <=> dTDP-4-oxo-6-deoxy-D-glucose + H2O (R06513, EC 4.2.1.46). Catalysed by dTDP-glucose 4,6-dehydratase: rfbB (DDU33_01390).
Step 3: dTDP-4-oxo-6-deoxy-D-glucose <=> dTDP-4-dehydro-beta-L-rhamnose (R06514, EC 5.1.3.13). Catalysed by dTDP-4-dehydrorhamnose 3,5-epimerase: rfbC (DDU33_01375).
Step 4: dTDP-4-dehydro-beta-L-rhamnose => dTDP-L-rhamnose. dTDP-L-rhamnose + NADP+ <=> dTDP-4-dehydro-beta-L-rhamnose + NADPH + H+ (R02777, EC 1.1.1.133). Catalysed by dTDP-4-dehydrorhamnose reductase: rfbD (DDU33_01380).

Name of this pathway: Polyketide sugar unit biosynthesis - Actinobacillus porcitonsillarum
KEGG pathway apor00523
Class: Metabolism > Metabolism of terpenoids and polyketides

[Modules complete in this genome]
- dTDP-L-Rha biosynthesis, Glc-1P => dTDP-L-Rha (M00793)
